Molybdopterin biosynthesis in Thermanaerovibrio velox DSM 12556

Class: Cofactor biosynthesis. Proteins placed by automatic annotation (unreviewed entries).

Member: molybdopterin molybdotransferase (EC 2.10.1.1). Genes: TheveDRAFT_0872 (H0URS0), TheveDRAFT_0873 (H0URS1)
  adenylyl-molybdopterin + molybdate = Mo-molybdopterin + AMP + H(+) [RHEA:35047]
Member: GTP 3',8-cyclase (EC 4.1.99.22). Genes: moaA (TheveDRAFT_0874, H0URS2)
  GTP + AH2 + S-adenosyl-L-methionine = (8S)-3',8-cyclo-7,8-dihydroguanosine 5'-triphosphate + 5'-deoxyadenosine + L-methionine + A + H(+) [RHEA:49576]
Member: cyclic pyranopterin monophosphate synthase (EC 4.6.1.17). Genes: moaC (TheveDRAFT_0875, H0URS3)
  (8S)-3',8-cyclo-7,8-dihydroguanosine 5'-triphosphate = cyclic pyranopterin phosphate + diphosphate [RHEA:49580]
Other members. Genes: TheveDRAFT_0195 (H0UNH2)
